MapMan bin: Protein biosynthesis > organelle machinery > plastidial ribosome > large ribosomal subunit proteome > component psRPL16
Species: Triticum dicoccoides
Database: MapMan bin assignment (PLAZA 5.0)
Identifier: 17.7.2.1.14
Parent bin: Protein biosynthesis > organelle machinery > plastidial ribosome > large ribosomal subunit proteome

Genes assigned to this bin (1):
- TRIDC4BG002940
